Pathway: Inositol phosphate metabolism - Athene cunicularia (burrowing owl)
KEGG pathway acun00562
Organism: Athene cunicularia (burrowing owl) (Eukaryotes > Animals > Birds > Strigiformes)
Derived from the reference map by orthology, which does not show that the pathway is active here.
Class: Metabolism > Carbohydrate metabolism

[Inositol phosphate metabolism, PI=> PIP2 => Ins(1,4,5)P3 => Ins(1,3,4,5)P4 (module M00130, complete in this genome)]
Step 1: 1-Phosphatidyl-D-myo-inositol => 1-Phosphatidyl-1D-myo-inositol 4-phosphate. ATP + 1-Phosphatidyl-D-myo-inositol <=> ADP + 1-Phosphatidyl-1D-myo-inositol 4-phosphate (R03361, EC 2.7.1.67). Catalysed by phosphatidylinositol 4-kinase A: PI4KA (113486159); phosphatidylinositol 4-kinase type 2: PI4K2B (113479016), PI4K2A (113481670); phosphatidylinositol 4-kinase B: 113490687.
Step 2: 1-Phosphatidyl-1D-myo-inositol 4-phosphate => 1-Phosphatidyl-D-myo-inositol 4,5-bisphosphate. ATP + 1-Phosphatidyl-1D-myo-inositol 4-phosphate <=> ADP + 1-Phosphatidyl-D-myo-inositol 4,5-bisphosphate (R03469, EC 2.7.1.68). Catalysed by 1-phosphatidylinositol-4-phosphate 5-kinase: PIP5K1C (113489462), PIP5K1B (113490107), 113490878.
Step 3: 1-Phosphatidyl-D-myo-inositol 4,5-bisphosphate => D-myo-Inositol 1,4,5-trisphosphate. 1-Phosphatidyl-D-myo-inositol 4,5-bisphosphate + H2O <=> D-myo-Inositol 1,4,5-trisphosphate + 1,2-Diacyl-sn-glycerol (R03435, EC 3.1.4.11). Catalysed by phosphatidylinositol phospholipase C, gamma-1: PLCG1 (113487655), 113477170; phosphatidylinositol phospholipase C, delta: PLCD3 (113489183), PLCD4 (113482391), PLCD1 (113476372); phosphatidylinositol phospholipase C, beta: PLCB2 (113481004), PLCB1 (113477996), PLCB4 (113478160); phosphatidylinositol phospholipase C, gamma-2: PLCG2 (113484485); phosphatidylinositol phospholipase C, epsilon: PLCE1 (113481439); phosphatidylinositol phospholipase C, zeta: PLCZ1 (113491128); phosphatidylinositol phospholipase C, eta: PLCH1 (113483587), PLCH2 (113487845).
Step 4: D-myo-Inositol 1,4,5-trisphosphate => 1D-myo-Inositol 1,3,4,5-tetrakisphosphate. ATP + D-myo-Inositol 1,4,5-trisphosphate <=> ADP + 1D-myo-Inositol 1,3,4,5-tetrakisphosphate (R03433, EC 2.7.1.127). Catalysed by 1D-myo-inositol-triphosphate 3-kinase: ITPKA (113480534), ITPKB (113478509).

[Inositol phosphate metabolism, Ins(1,3,4)P3 => phytate (module M00132, complete in this genome)]
Step 1: 1D-myo-Inositol 1,3,4-trisphosphate => 1D-myo-Inositol 1,3,4,6-tetrakisphosphate. ATP + 1D-myo-Inositol 1,3,4-trisphosphate <=> ADP + 1D-myo-Inositol 1,3,4,6-tetrakisphosphate (R03429, EC 2.7.1.159). Catalysed by inositol-1,3,4-trisphosphate 5/6-kinase / inositol-tetrakisphosphate 1-kinase: ITPK1 (113480449).
Step 2: 1D-myo-Inositol 1,3,4,6-tetrakisphosphate => 1D-myo-Inositol 1,3,4,5,6-pentakisphosphate. ATP + 1D-myo-Inositol 1,3,4,6-tetrakisphosphate <=> ADP + 1D-myo-Inositol 1,3,4,5,6-pentakisphosphate (R03478, EC 2.7.1.140). Catalysed by inositol-polyphosphate multikinase: IPMK (113481828).
Step 3: 1D-myo-Inositol 1,3,4,5,6-pentakisphosphate => Phytic acid. Phytic acid + ADP <=> 1D-myo-Inositol 1,3,4,5,6-pentakisphosphate + ATP (R05202, EC 2.7.1.158). Catalysed by inositol-pentakisphosphate 2-kinase: IPPK (113484984).

[Inositol phosphate metabolism, Ins(1,3,4,5)P4 => Ins(1,3,4)P3 => myo-inositol (module M00131, partly present)]
Step 1: 1D-myo-Inositol 1,3,4,5-tetrakisphosphate => 1D-myo-Inositol 1,3,4-trisphosphate. 1D-myo-Inositol 1,3,4,5-tetrakisphosphate + H2O <=> 1D-myo-Inositol 1,3,4-trisphosphate + Orthophosphate (R03430, EC 3.1.3.56). Catalysed by inositol polyphosphate 5-phosphatase INPP5A: INPP5A (113481514); inositol polyphosphate 5-phosphatase INPP5J/K: INPP5J (113486145), INPP5K (113487016).
Step 2: 1D-myo-Inositol 1,3,4-trisphosphate => D-myo-Inositol 3,4-bisphosphate. Reaction R03427. No gene is listed for this step.
Step 3: D-myo-Inositol 3,4-bisphosphate => 1D-myo-Inositol 3-phosphate. D-myo-Inositol 3,4-bisphosphate + H2O <=> 1D-myo-Inositol 3-phosphate + Orthophosphate (R04372, EC 3.1.3.66). Catalysed by inositol polyphosphate-4-phosphatase: INPP4A (113486022), INPP4B (113490472).
Step 4: 1D-myo-Inositol 3-phosphate => myo-Inositol. 1D-myo-Inositol 3-phosphate + H2O <=> myo-Inositol + Orthophosphate (R01187, EC 3.1.3.25). Catalysed by myo-inositol-1(or 4)-monophosphatase: IMPA2 (113476102), IMPA1 (113476472).

[Further reactions]
1-Phosphatidyl-D-myo-inositol => Inositol 1-phosphate. 1-Phosphatidyl-D-myo-inositol + H2O <=> Inositol 1-phosphate + 1,2-Diacyl-sn-glycerol (R03332, EC 3.1.4.11, 4.6.1.13). Catalysed by phosphatidylinositol phospholipase C, gamma-1: PLCG1, 113477170; 1-phosphatidylinositol phosphodiesterase: 113483060; phosphatidylinositol phospholipase C, delta: PLCD3, PLCD4, PLCD1; phosphatidylinositol phospholipase C, beta: PLCB2, PLCB1, PLCB4; phosphatidylinositol phospholipase C, gamma-2: PLCG2; phosphatidylinositol phospholipase C, epsilon: PLCE1; phosphatidylinositol phospholipase C, zeta: PLCZ1; phosphatidylinositol phospholipase C, eta: PLCH1, PLCH2.
Inositol 1-phosphate => myo-Inositol. Inositol 1-phosphate + H2O <=> myo-Inositol + Orthophosphate (R01185, EC 3.1.3.25). Catalysed by myo-inositol-1(or 4)-monophosphatase: IMPA2, IMPA1.
3-Oxopropanoate => Acetyl-CoA. 3-Oxopropanoate + CoA + NAD+ <=> Acetyl-CoA + CO2 + NADH + H+ (R00705, EC 1.2.1.18, 1.2.1.27). Catalysed by malonate-semialdehyde dehydrogenase (acetylating) / methylmalonate-semialdehyde dehydrogenase: ALDH6A1 (113480572).
3-Oxopropanoate => Acetyl-CoA. 3-Oxopropanoate + CoA + NADP+ <=> Acetyl-CoA + CO2 + NADPH + H+ (R00706, EC 1.2.1.18). Catalysed by malonate-semialdehyde dehydrogenase (acetylating) / methylmalonate-semialdehyde dehydrogenase: ALDH6A1.
Glycerone phosphate => D-Glyceraldehyde 3-phosphate. D-Glyceraldehyde 3-phosphate <=> Glycerone phosphate (R01015, EC 5.3.1.1). Catalysed by triosephosphate isomerase (TIM): TPI1 (113476947).
1-Phosphatidyl-D-myo-inositol => 1-Phosphatidyl-1D-myo-inositol 3-phosphate. ATP + 1-Phosphatidyl-D-myo-inositol <=> ADP + 1-Phosphatidyl-1D-myo-inositol 3-phosphate (R03362, EC 2.7.1.137, 2.7.1.154). Catalysed by phosphatidylinositol 3-kinase: PIK3C3 (113489677); phosphatidylinositol-4-phosphate 3-kinase: PIK3C2G (113488343), PIK3C2B (113488786), PIK3C2A (113481213).
1-Phosphatidyl-1D-myo-inositol 3-phosphate => 1-Phosphatidyl-D-myo-inositol. 1-Phosphatidyl-1D-myo-inositol 3-phosphate + H2O <=> 1-Phosphatidyl-D-myo-inositol + Orthophosphate (R03363, EC 3.1.3.64, 3.1.3.67). Catalysed by myotubularin: MTM1 (113480082); phosphatidylinositol-3,4,5-trisphosphate 3-phosphatase and dual-specificity protein phosphatase PTEN: PTEN (113481870).
Phosphatidylinositol-3,4,5-trisphosphate => 1-Phosphatidyl-D-myo-inositol 4,5-bisphosphate. Phosphatidylinositol-3,4,5-trisphosphate + H2O <=> 1-Phosphatidyl-D-myo-inositol 4,5-bisphosphate + Orthophosphate (R04513, EC 3.1.3.67). Catalysed by phosphatidylinositol-3,4,5-trisphosphate 3-phosphatase and dual-specificity protein phosphatase PTEN: PTEN.
1-Phosphatidyl-D-myo-inositol 4,5-bisphosphate => 1-Phosphatidyl-1D-myo-inositol 4-phosphate. 1-Phosphatidyl-D-myo-inositol 4,5-bisphosphate + H2O <=> 1-Phosphatidyl-1D-myo-inositol 4-phosphate + Orthophosphate (R04404, EC 3.1.3.36). Catalysed by inositol polyphosphate 5-phosphatase INPP5B/F: INPP5B (113488287), OCRL (113480012); inositol polyphosphate 5-phosphatase INPP5E: INPP5E (113486499); synaptojanin: SYNJ2 (113478293), SYNJ1 (113486212).
1-Phosphatidyl-1D-myo-inositol 4-phosphate => 1-Phosphatidyl-1D-myo-inositol 3,4-bisphosphate. ATP + 1-Phosphatidyl-1D-myo-inositol 4-phosphate <=> ADP + 1-Phosphatidyl-1D-myo-inositol 3,4-bisphosphate (R05795, EC 2.7.1.154). Catalysed by phosphatidylinositol-4-phosphate 3-kinase: PIK3C2G, PIK3C2B, PIK3C2A.
1-Phosphatidyl-1D-myo-inositol 3,4-bisphosphate => 1-Phosphatidyl-1D-myo-inositol 3-phosphate. 1-Phosphatidyl-1D-myo-inositol 3,4-bisphosphate + H2O <=> 1-Phosphatidyl-1D-myo-inositol 3-phosphate + Orthophosphate (R07299, EC 3.1.3.66). Catalysed by inositol polyphosphate-4-phosphatase: INPP4A, INPP4B.
1-Phosphatidyl-1D-myo-inositol 3-phosphate => 1-Phosphatidyl-1D-myo-inositol 3,5-bisphosphate. ATP + 1-Phosphatidyl-1D-myo-inositol 3-phosphate <=> ADP + 1-Phosphatidyl-1D-myo-inositol 3,5-bisphosphate (R05802, EC 2.7.1.150). Catalysed by 1-phosphatidylinositol-3-phosphate 5-kinase: PIKFYVE (113482503).
1-Phosphatidyl-1D-myo-inositol 3,5-bisphosphate => 1-Phosphatidyl-1D-myo-inositol 5-phosphate. 1-Phosphatidyl-1D-myo-inositol 3,5-bisphosphate + H2O <=> 1-Phosphatidyl-1D-myo-inositol 5-phosphate + Orthophosphate (R10928, EC 3.1.3.95). Catalysed by myotubularin: MTM1; myotubularin-related protein 1/2: MTMR1 (113480083), MTMR2 (113478923); myotubularin-related protein 3/4: MTMR3 (113485970), MTMR4 (113487122); myotubularin-related protein 6/7/8: MTMR8 (113479979), MTMR7 (113479155), MTMR6 (113485510); myotubularin-related protein 14: MTMR14 (113484741).
1-Phosphatidyl-1D-myo-inositol 5-phosphate => 1-Phosphatidyl-D-myo-inositol 4,5-bisphosphate. ATP + 1-Phosphatidyl-1D-myo-inositol 5-phosphate <=> ADP + 1-Phosphatidyl-D-myo-inositol 4,5-bisphosphate (R05803, EC 2.7.1.149). Catalysed by 1-phosphatidylinositol-5-phosphate 4-kinase: PIP4K2B (113489142), PIP4K2A (113476848).
1-Phosphatidyl-D-myo-inositol 4,5-bisphosphate => Phosphatidylinositol-3,4,5-trisphosphate. ATP + 1-Phosphatidyl-D-myo-inositol 4,5-bisphosphate <=> ADP + Phosphatidylinositol-3,4,5-trisphosphate (R04545, EC 2.7.1.153). Catalysed by phosphatidylinositol-4,5-bisphosphate 3-kinase catalytic subunit alpha/beta/delta: PIK3CD (113487938), PIK3CA (113483286), PIK3CB (113483483); phosphatidylinositol-4,5-bisphosphate 3-kinase catalytic subunit gamma: PIK3CG (113490925).
Phosphatidylinositol-3,4,5-trisphosphate => 1-Phosphatidyl-1D-myo-inositol 3,4-bisphosphate. Phosphatidylinositol-3,4,5-trisphosphate + H2O <=> 1-Phosphatidyl-1D-myo-inositol 3,4-bisphosphate + Orthophosphate (R09827, EC 3.1.3.36, 3.1.3.86). Catalysed by inositol polyphosphate 5-phosphatase INPP5B/F: INPP5B, OCRL; phosphatidylinositol-3,4,5-trisphosphate 5-phosphatase 1: INPP5D (113483695); inositol polyphosphate 5-phosphatase INPP5E: INPP5E; synaptojanin: SYNJ2, SYNJ1.
1-Phosphatidyl-1D-myo-inositol 3,5-bisphosphate => 1-Phosphatidyl-1D-myo-inositol 3-phosphate. 1-Phosphatidyl-1D-myo-inositol 3,5-bisphosphate + H2O <=> 1-Phosphatidyl-1D-myo-inositol 3-phosphate + Orthophosphate (R12124, EC 3.1.3.-). Catalysed by phosphatidylinositol 3,5-bisphosphate 5-phosphatase: FIG4 (113477703).
1-Phosphatidyl-1D-myo-inositol 4-phosphate => 1-Phosphatidyl-D-myo-inositol. 1-Phosphatidyl-1D-myo-inositol 4-phosphate + H2O <=> 1-Phosphatidyl-D-myo-inositol + Orthophosphate (R11680, EC 3.1.3.-). Catalysed by phosphatidylinositol 4-phosphatase: SACM1L (113476952); phosphatidylinositol 4-phosphatase: INPP5F (113481709).
D-myo-Inositol 1,4,5-trisphosphate => 1D-myo-Inositol 1,4-bisphosphate. D-myo-Inositol 1,4,5-trisphosphate + H2O <=> 1D-myo-Inositol 1,4-bisphosphate + Orthophosphate (R03394, EC 3.1.3.56). Catalysed by inositol polyphosphate 5-phosphatase INPP5A: INPP5A; inositol polyphosphate 5-phosphatase INPP5J/K: INPP5J, INPP5K.
myo-Inositol 4-phosphate => myo-Inositol. myo-Inositol 4-phosphate + H2O <=> myo-Inositol + Orthophosphate (R01186, EC 3.1.3.25). Catalysed by myo-inositol-1(or 4)-monophosphatase: IMPA2, IMPA1.
D-myo-Inositol 1,4,5-trisphosphate => 1D-myo-Inositol 1,4,5,6-tetrakisphosphate. ATP + D-myo-Inositol 1,4,5-trisphosphate <=> ADP + 1D-myo-Inositol 1,4,5,6-tetrakisphosphate (R05800, EC 2.7.1.151). Catalysed by inositol-polyphosphate multikinase: IPMK.
1D-myo-Inositol 1,4,5,6-tetrakisphosphate => 1D-myo-Inositol 1,3,4,5,6-pentakisphosphate. ATP + 1D-myo-Inositol 1,4,5,6-tetrakisphosphate <=> ADP + 1D-myo-Inositol 1,3,4,5,6-pentakisphosphate (R05801, EC 2.7.1.151). Catalysed by inositol-polyphosphate multikinase: IPMK.
1D-myo-Inositol 1,3,4,5-tetrakisphosphate => D-myo-Inositol 1,4,5-trisphosphate. 1D-myo-Inositol 1,3,4,5-tetrakisphosphate + H2O <=> D-myo-Inositol 1,4,5-trisphosphate + Orthophosphate (R03434, EC 3.1.3.62). Catalysed by multiple inositol-polyphosphate phosphatase / 2,3-bisphosphoglycerate 3-phosphatase: MINPP1 (113481831).
1D-myo-Inositol 1,3,4-trisphosphate => 1D-myo-Inositol 1,3,4,5-tetrakisphosphate. ATP + 1D-myo-Inositol 1,3,4-trisphosphate <=> ADP + 1D-myo-Inositol 1,3,4,5-tetrakisphosphate (R03428, EC 2.7.1.159). Catalysed by inositol-1,3,4-trisphosphate 5/6-kinase / inositol-tetrakisphosphate 1-kinase: ITPK1.
D-myo-Inositol 1,3-bisphosphate => Inositol 1-phosphate. D-myo-Inositol 1,3-bisphosphate + H2O <=> Inositol 1-phosphate + Orthophosphate (R03330, EC 3.1.3.64). Catalysed by myotubularin: MTM1.
1D-myo-Inositol 3,4,5,6-tetrakisphosphate <=> 1D-myo-Inositol 1,3,4,5,6-pentakisphosphate. ATP + 1D-myo-Inositol 3,4,5,6-tetrakisphosphate <=> ADP + 1D-myo-Inositol 1,3,4,5,6-pentakisphosphate (R03479, EC 2.7.1.134). Catalysed by inositol-1,3,4-trisphosphate 5/6-kinase / inositol-tetrakisphosphate 1-kinase: ITPK1.

[Compounds on the reference map, across all species]
Acetyl-CoA; D-Glucose 6-phosphate; Glycerone phosphate; D-Glyceraldehyde 3-phosphate; myo-Inositol; D-Glucuronate; 3-Oxopropanoate; D-Tagaturonate; 1,2-Diacyl-sn-glycerol; 2,4,6/3,5-Pentahydroxycyclohexanone; Inositol 1-phosphate; 1-Phosphatidyl-D-myo-inositol; Phytic acid; 1D-myo-Inositol 1,4-bisphosphate; 1D-myo-Inositol 1,3,4-trisphosphate; D-myo-Inositol 1,4,5-trisphosphate; 1D-myo-Inositol 1,3,4,5-tetrakisphosphate; 1-Phosphatidyl-1D-myo-inositol 4-phosphate; 1D-myo-Inositol 1,3,4,5,6-pentakisphosphate; myo-Inositol 4-phosphate; D-Bornesitol; L-Bornesitol; 1D-myo-Inositol 3-phosphate; D-myo-Inositol 1,3-bisphosphate; D-myo-Inositol 3,4-bisphosphate; 3D-3,5/4-Trihydroxycyclohexane-1,2-dione; 1D-myo-Inositol 1,3,4,6-tetrakisphosphate; 1D-myo-Inositol 3,4,5,6-tetrakisphosphate; 1-Phosphatidyl-1D-myo-inositol 3-phosphate; D-myo-Inositol 1,2,4,5,6-pentakisphosphate; Inositol 1,2,3,5,6-pentakisphosphate; 1-Phosphatidyl-D-myo-inositol 4,5-bisphosphate; Phosphatidylinositol-3,4,5-trisphosphate; scyllo-Inositol; 2-Deoxy-5-keto-D-gluconic acid; 2-Deoxy-5-keto-D-gluconic acid 6-phosphate; 1-Phosphatidyl-1D-myo-inositol 3,4-bisphosphate; 1D-myo-Inositol 1,4,5,6-tetrakisphosphate; 1-Phosphatidyl-1D-myo-inositol 3,5-bisphosphate; 1-Phosphatidyl-1D-myo-inositol 5-phosphate; 5-Deoxy-D-glucuronate; CDP-1L-myo-inositol; Bis(1L-myo-inositol)-3,1'-phosphate 1-phosphate; 1D-chiro-Inositol; 1-Keto-D-chiro-inositol; 3-Dehydro-scyllo-inosose; 5-Dehydro-L-gluconate

[Modules complete in this genome]
Inositol phosphate metabolism, PI=> PIP2 => Ins(1,4,5)P3 => Ins(1,3,4,5)P4 (M00130)
Inositol phosphate metabolism, Ins(1,3,4)P3 => phytate (M00132)

[Related pathways]
Glycolysis / Gluconeogenesis; Citrate cycle (TCA cycle); Pentose and glucuronate interconversions; Glycerophospholipid metabolism
